MapMan bin: Protein homeostasis > autophagy > phagophore expansion > ATG8/12-activating E1 protein (ATG7)
Species: Coffea canephora
Database: MapMan bin assignment (PLAZA 5.0)
Identifier: 19.3.3.2
Parent bin: Protein homeostasis > autophagy > phagophore expansion

Genes assigned to this bin (1):
- Cc11_g13830
